L-phenylalanine degradation in Amblyomma sculptum

Class: Amino-acid degradation. Proteins placed by automatic annotation (unreviewed entries).

Sub-pathway: acetoacetate and fumarate from L-phenylalanine
Step 5 of 6: maleylacetoacetate isomerase (EC 5.2.1.2). Genes: A0A1E1XSM9
  4-maleylacetoacetate = 4-fumarylacetoacetate [RHEA:14817]
